MapMan bin: Cell wall organisation > cutin and suberin > cutin polyester biosynthesis
Species: Oryza brachyantha
Database: MapMan bin assignment (PLAZA 5.0)
Identifier: 21.9.5
Parent bin: Cell wall organisation > cutin and suberin
Child terms with annotated genes: Cell wall organisation > cutin and suberin > cutin polyester biosynthesis > lysophospholipase (BDG) (5); Cell wall organisation > cutin and suberin > cutin polyester biosynthesis > cutin synthase (CD) (4); Cell wall organisation > cutin and suberin > cutin polyester biosynthesis > cutin synthase (DCR) (1)

Cell wall organisation > cutin and suberin > cutin polyester biosynthesis > lysophospholipase (BDG) (5):
OB06G11920, OB11G20510, LOC102700185, LOC102719131, OB06G17330

Cell wall organisation > cutin and suberin > cutin polyester biosynthesis > cutin synthase (CD) (4):
OB04G25280, OB02G43910, LOC102712841, LOC102713668

Cell wall organisation > cutin and suberin > cutin polyester biosynthesis > cutin synthase (DCR) (1):
LOC102701372
